Organism: Rattus norvegicus (translated from human by orthology)

Regulation collected from pathway and interaction resources:
1. Klhl12 activates [this gene product] [ELM, HINT, SIGNOR; PMID 22358839, 32574548, 27565346, 27716508, 35120648]
2. Atr acts on [this gene product] [SPIKE; PMID 17478428]
3. A0A0G2JSI8 regulates transcription of [this gene product] [HTRIdb; PMID 20610535]
4. Foxp3 regulates transcription of [this gene product] [HTRIdb; PMID 20554955]
5. Binding partners, no direction known: Apc [SPIKE; PMID 20936779]; Pdcd6 [ELM, HINT, IntAct, Lit-BM-17; PMID 16957052, 17196169, 18256029, 20834162, 25667979, 27716508, 32878247, 35120648, 35271311]; Scyl1 [HINT, IntAct; PMID 32707033, 33961781, 35271311]; Sec13 [DIP, HINT, HPRD, IntAct, Macrophage, SPIKE; PMID 16407955, 19822759, 18692470, 27716508, 33961781, 35271311, 10788476, 11208115]

Target: A6K602
Identifier: A6K602